KBase model GCF_000211855.2: D-Glutamine and D-glutamate metabolism
Organism: Lacinutrix sp. 5H-3-7-4
3 reactions and 3 genes.
The model file names no subsystems; reactions are grouped by the subsystem or pathway that their identifiers have in BiGG, VMH, KEGG or MetaCyc, so a group may be only a fragment of its pathway.

- ATP + L-Alanine + UDP-MurNAc -> ADP + Phosphate + H+ + UDP-N-acetylmuramoyl-L-alanine in the cytosol. UDP-N-acetylmuramate:L-alanine ligase (ADP-forming) (EC 6.3.2.8), encoded by LACAL_RS02790.
- ATP + D-Glutamate + UDP-N-acetylmuramoyl-L-alanine -> ADP + Phosphate + H+ + UDP-N-acetylmuramoyl-L-alanyl-D-glutamate in the cytosol. UDP-N-acetylmuramoyl-L-alanine:D-glutamate ligase(ADP-forming) (EC 6.3.2.9), encoded by LACAL_RS02805.
- L-Glutamate <-> D-Glutamate in the cytosol. glutamate racemase (EC 5.1.1.3), encoded by LACAL_RS07065.

Genes: LACAL_RS02790, LACAL_RS02805, LACAL_RS07065